Organism: Chionis minor. Proteins placed by automatic annotation (unreviewed entries).

Member: deoxyhypusine monooxygenase (EC 1.14.99.29). Genes: Dohh (CHIMIN_R01434, A0A7K7FFV1)
  [eIF5A protein]-deoxyhypusine + AH2 + O2 = [eIF5A protein]-hypusine + A + H2O [RHEA:14101]

Pathway: eIF5A hypusination (protein modification) in Chionis minor.
